Organism: Prodigiosinella confusarubida. Proteins placed by automatic annotation (unreviewed entries).

Sub-pathway: 1-deoxy-D-xylulose 5-phosphate from D-glyceraldehyde 3-phosphate and pyruvate
Step 1 of 1: 1-deoxy-D-xylulose-5-phosphate synthase (EC 2.2.1.7). Genes: dxs (Ser39006_019045, A0A2I5TAZ3)
  D-glyceraldehyde 3-phosphate + pyruvate + H(+) = 1-deoxy-D-xylulose 5-phosphate + CO2 [RHEA:12605]

Pathway: 1-deoxy-D-xylulose 5-phosphate biosynthesis (metabolic intermediate biosynthesis) in Prodigiosinella confusarubida.
